S-adenosylmethioninamine biosynthesis in Trametes coccinea BRFM310

Class: Amine and polyamine biosynthesis. Proteins placed by automatic annotation (unreviewed entries).

Other members. Genes: PYCCODRAFT_1476523 (A0A1Y2ISD5)
